# Vesicle trafficking > post-Golgi trafficking > vesicle tethering > HOPS/CORVET tethering complexes > component VPS16/VCL1

Organism: Cardamine hirsuta
Source: MapMan bin assignment (PLAZA 5.0)

Genes assigned to this bin (1):
- CARHR132590

Identifier: 22.3.4.9.2
Parent bin: Vesicle trafficking > post-Golgi trafficking > vesicle tethering > HOPS/CORVET tethering complexes
